Organism: Carica papaya
Source: PapayaCyc enzyme list, placed on PMN pathways by enzyme name (computationally predicted pathway/genome database)

Steps:
1. L-arginine + H+ => agmatine + CO2 (EC 4.1.1.19; location: periplasm (sensu Gram-negative Bacteria), cytosol)
   enzyme: arginine decarboxylase, biosynthetic, encoded by EVM.TU.SUPERCONTIG_123.30, EVM.TU.SUPERCONTIG_123.31, EVM.TU.SUPERCONTIG_123.32, EVM.TU.SUPERCONTIG_123.33, EVM.TU.SUPERCONTIG_150.13
2. H2O + agmatine => ammonium + N-carbamoylputrescine (EC 3.5.3.12)
   enzyme: agmatine deaminase, encoded by evm.TU.contig_37318, evm.TU.contig_37454, evm.TU.contig_45305, evm.TU.contig_47417
3. 2 H+ + N-carbamoylputrescine + H2O => putrescine + CO2 + ammonium (EC 3.5.1.53)
   enzyme: N-carbamoylputrescine amidohydrolase, encoded by EVM.TU.SUPERCONTIG_195.1
4. H2O + L-arginine => urea + L-ornithine (EC 3.5.3.1)
   enzyme: arginase, encoded by EVM.TU.SUPERCONTIG_145.18
5. L-ornithine + H+ => putrescine + CO2 (EC 4.1.1.17)
   no enzyme is linked to this step in the database
6. S-adenosyl-L-methionine + H+ => S-adenosyl 3-(methylsulfanyl)propylamine + CO2 (EC 4.1.1.50)
   enzyme: S-adenosylmethionine decarboxylase, encoded by EVM.TU.SUPERCONTIG_53.15, EVM.TU.SUPERCONTIG_70.16, EVM.TU.SUPERCONTIG_718.2, EVM.TU.SUPERCONTIG_16.64
7. putrescine + S-adenosyl 3-(methylsulfanyl)propylamine => H+ + spermidine + S-methyl-5'-thioadenosine (EC 2.5.1.16)
   enzyme: spermidine synthase, encoded by EVM.TU.SUPERCONTIG_1551.1
8. spermidine + S-adenosyl 3-(methylsulfanyl)propylamine => H+ + spermine + S-methyl-5'-thioadenosine (EC 2.5.1.22)
   no enzyme is linked to this step in the database

Genes (16): EVM.TU.SUPERCONTIG_123.30, EVM.TU.SUPERCONTIG_123.31, EVM.TU.SUPERCONTIG_123.32, EVM.TU.SUPERCONTIG_123.33, EVM.TU.SUPERCONTIG_150.13, evm.TU.contig_37318, evm.TU.contig_37454, evm.TU.contig_45305, evm.TU.contig_47417, EVM.TU.SUPERCONTIG_195.1, EVM.TU.SUPERCONTIG_145.18, EVM.TU.SUPERCONTIG_53.15, EVM.TU.SUPERCONTIG_70.16, EVM.TU.SUPERCONTIG_718.2, EVM.TU.SUPERCONTIG_16.64, EVM.TU.SUPERCONTIG_1551.1

The pathway described above is: superpathway of polyamine biosynthesis II

Identifier: POLYAMINSYN3-PWY
Synonyms: polyamn
Pathway class: Amide, Amidine, Amine, and Polyamine Biosynthesis
Sub-pathways: spermidine biosynthesis I; putrescine biosynthesis III; putrescine biosynthesis II
Evidence in the reference record: computational

Summary (from the reference record of this pathway):
The polyamines (the most common of which are putrescine, spermidine, and spermine) are a group of positively charged organic polycations that are involved in many biological processes, including binding to nucleic acids, stabilizing membranes, and stimulating several enzymes [PMID 3157043, 4873311, 1409623, 2185470]. While it is clear that polyamines are essential for normal cell growth, we still do not fully understand their specific molecular functions in vivo [PMID 3157043]. putrescine and spermidine are found in all life forms, and spermine is found mostly in eukaryotes. In plants, the biosynthesis of polyamines proceeds through N-carbamoylputrescine. The enzyme involved in reaction from N-carbamoylputrescine to putrescine has recently been described [PMID 12435743].
